Organism: Streptococcus macacae NCTC 11558. Proteins placed by automatic annotation (unreviewed entries).

Sub-pathway: UDP from UMP (UMPK route)
Step 1 of 1: UMP kinase (EC 2.7.4.22). Genes: pyrH (STRMA_0229, G5JYG8)
  UMP + ATP = UDP + ADP [RHEA:24400]

Sub-pathway: CTP from UDP
Step 2 of 2: CTP synthase (glutamine hydrolyzing) (EC 6.3.4.2). Genes: pyrG (STRMA_1795, G5JV85)
  UTP + L-glutamine + ATP + H2O = CTP + L-glutamate + ADP + phosphate + 2 H(+) [RHEA:26426]
  UTP + NH4(+) + ATP = CTP + ADP + phosphate + 2 H(+) [RHEA:16597]
  L-glutamine + H2O = L-glutamate + NH4(+) [RHEA:15889]

Pathway: CTP biosynthesis via de novo pathway (pyrimidine metabolism) in Streptococcus macacae NCTC 11558.
